Pathway: Sulfur relay system - Halobacteriovorax sp. BALOs_7
KEGG pathway hax04122
Organism: Halobacteriovorax sp. BALOs_7 (Prokaryotes > Bacteria > Bdellovibrionota > Halobacteriovorax)
The steps and any description are KEGG's general ones. This genome's genes are matched to them by orthology.
Class: Genetic Information Processing > Folding, sorting and degradation

Interactions and regulation (reference wiring, genes placed by orthology):
iscS activates thiI.

Genes:
iscS (BALOs_1171): aminotransferase, class V [K04487; EC 2.8.1.7]
iscS (BALOs_2716): aminotransferase, class V [K04487; EC 2.8.1.7]
iscS (BALOs_1721): aminotransferase, class V [K04487; EC 2.8.1.7]
mnmA (BALOs_1364): tRNA methyl transferase [K00566; EC 2.8.1.13]
mnmA (BALOs_1366): tRNA (5-methylaminomethyl-2-thiouridylate)-methyltransferase [K00566; EC 2.8.1.13]
thiI (BALOs_1172): tRNA sulfurtransferase ThiI [K03151; EC 2.8.1.4]
